A KEGG organism pathway
Organism: Paenisporosarcina cavernae (Prokaryotes > Bacteria > Bacilli > Paenisporosarcina)
Derived from the reference map by orthology, which does not show that the pathway is active here.
Only part of this genome's gene assignments is listed here.

## Reactions
* 1-Acyl-sn-glycerol 3-phosphate => Phosphatidate. Phosphatidate + CoA <=> 1-Acyl-sn-glycerol 3-phosphate + Acyl-CoA (R02241, EC 2.3.1.51). Catalysed by 1-acyl-sn-glycerol-3-phosphate acyltransferase: D3873_05565.
* Glycerol => sn-Glycerol 3-phosphate. ATP + Glycerol <=> ADP + sn-Glycerol 3-phosphate (R00847, EC 2.7.1.30). Catalysed by glycerol kinase: glpK (D3873_05255).
* D-Glyceraldehyde <=> D-Glycerate. D-Glyceraldehyde + NAD+ + H2O <=> D-Glycerate + NADH + H+ (R01752, EC 1.2.1.3). Catalysed by aldehyde dehydrogenase (NAD+): D3873_09685.
* Acyl-[acyl-carrier protein] => Acyl phosphate. Acyl-[acyl-carrier protein] + Orthophosphate <=> Acyl phosphate + Acyl-carrier protein (R12240, EC 2.3.1.274). Catalysed by phosphate acyltransferase: plsX (D3873_04680).

The pathway described above: Glycerolipid metabolism - Paenisporosarcina cavernae
KEGG pathway paek00561
Class: Metabolism > Lipid metabolism
